# Folate biosynthesis - Methanopyrus kandleri
KEGG pathway mka00790
Organism: Methanopyrus kandleri (Prokaryotes > Archaea > Methanobacteriota > Methanopyrus)
Projected from a reference pathway through KEGG orthologs, so not all of it need apply to this organism.
Class: Metabolism > Metabolism of cofactors and vitamins

[Molybdenum cofactor biosynthesis, GTP => molybdenum cofactor (module M00880, partly present)]
1) GTP => (8S)-3',8-Cyclo-7,8-dihydroguanosine 5'-triphosphate. GTP + S-Adenosyl-L-methionine + Reduced acceptor <=> (8S)-3',8-Cyclo-7,8-dihydroguanosine 5'-triphosphate + 5'-Deoxyadenosine + L-Methionine + Acceptor (R09394, EC 4.1.99.22). Catalysed by GTP 3',8-cyclase: moaA (MK1540).
2) (8S)-3',8-Cyclo-7,8-dihydroguanosine 5'-triphosphate => Precursor Z. (8S)-3',8-Cyclo-7,8-dihydroguanosine 5'-triphosphate + H2O <=> Precursor Z + Diphosphate (R11372, EC 4.6.1.17). Catalysed by cyclic pyranopterin monophosphate synthase: moaC (MK0554).
3) Precursor Z => Molybdopterin. Reaction R09395. No gene is listed for this step.
4) Molybdopterin => Adenylated molybdopterin. ATP + Molybdopterin <=> Diphosphate + Adenylated molybdopterin (R09726, EC 2.7.7.75). Catalysed by molybdopterin adenylyltransferase: moaB (MK0553).
5) Adenylated molybdopterin => Molybdoenzyme molybdenum cofactor. Adenylated molybdopterin + Molybdate <=> Molybdoenzyme molybdenum cofactor + AMP + H2O (R09735, EC 2.10.1.1). Catalysed by molybdopterin molybdotransferase: moeA (MK1524).

[Further reactions]
- 7,8-Dihydroneopterin => 6-(Hydroxymethyl)-7,8-dihydropterin. 7,8-Dihydroneopterin <=> Glycolaldehyde + 6-(Hydroxymethyl)-7,8-dihydropterin (R03504, EC 4.1.2.25). Catalysed by dihydroneopterin aldolase: MK0786.
- 6-(Hydroxymethyl)-7,8-dihydropterin => 6-Hydroxymethyl-7,8-dihydropterin diphosphate. ATP + 6-(Hydroxymethyl)-7,8-dihydropterin <=> AMP + 6-Hydroxymethyl-7,8-dihydropterin diphosphate (R03503, EC 2.7.6.3). Catalysed by 2-amino-4-hydroxy-6-hydroxymethyldihydropteridine diphosphokinase: MK1076.
- 7,8-Dihydroneopterin 3'-triphosphate => 6-Carboxy-5,6,7,8-tetrahydropterin. 7,8-Dihydroneopterin 3'-triphosphate + H2O <=> 6-Carboxy-5,6,7,8-tetrahydropterin + Acetaldehyde + Triphosphate (R09959, EC 4.1.2.50). Catalysed by 6-pyruvoyltetrahydropterin/6-carboxytetrahydropterin synthase: MK0819.
- 6-Carboxy-5,6,7,8-tetrahydropterin => 7-Carboxy-7-carbaguanine. 6-Carboxy-5,6,7,8-tetrahydropterin <=> 7-Carboxy-7-carbaguanine + Ammonia (R10002, EC 4.3.99.3). Catalysed by 7-carboxy-7-deazaguanine synthase: MK0818.
- 7-Carboxy-7-carbaguanine => 7-Cyano-7-carbaguanine. 2 ATP + Ammonia + 7-Carboxy-7-carbaguanine <=> 2 AMP + 2 Diphosphate + 7-Cyano-7-carbaguanine (R09978, EC 6.3.4.20). Catalysed by 7-cyano-7-deazaguanine synthase: MK1065.
- 7,8-Dihydroneopterin 3'-triphosphate => 6-Pyruvoyltetrahydropterin. 7,8-Dihydroneopterin 3'-triphosphate <=> 6-Pyruvoyltetrahydropterin + Triphosphate (R04286, EC 4.2.3.12). Catalysed by 6-pyruvoyltetrahydropterin/6-carboxytetrahydropterin synthase: MK0819.
- GTP => 7,8-Dihydroneopterin 2',3'-cyclic phosphate. GTP + H2O <=> 7,8-Dihydroneopterin 2',3'-cyclic phosphate + Formate + Diphosphate (R10348, EC 3.5.4.39). Catalysed by GTP cyclohydrolase IV: MK0485.
- 7,8-Dihydroneopterin 2',3'-cyclic phosphate => Dihydroneopterin phosphate. 7,8-Dihydroneopterin 2',3'-cyclic phosphate + H2O <=> Dihydroneopterin phosphate (R10344, EC 3.1.4.56). Catalysed by 7,8-dihydroneopterin 2',3'-cyclic phosphate phosphodiesterase: MK0390.
- 7,8-Dihydroneopterin 2',3'-cyclic phosphate => 7,8-Dihydroneopterin 2'-phosphate. 7,8-Dihydroneopterin 2',3'-cyclic phosphate + H2O <=> 7,8-Dihydroneopterin 2'-phosphate (R10345, EC 3.1.4.56). Catalysed by 7,8-dihydroneopterin 2',3'-cyclic phosphate phosphodiesterase: MK0390.
- 4-(beta-D-Ribofuranosyl)aniline 5'-phosphate + 6-Hydroxymethyl-7,8-dihydropterin diphosphate => N-[(7,8-Dihydropterin-6-yl)methyl]-4-(beta-D-ribofuranosyl)aniline 5'-phosphate. 6-Hydroxymethyl-7,8-dihydropterin diphosphate + 4-(beta-D-Ribofuranosyl)aniline 5'-phosphate <=> N-[(7,8-Dihydropterin-6-yl)methyl]-4-(beta-D-ribofuranosyl)aniline 5'-phosphate + Diphosphate (R10339, EC 2.5.1.105). Catalysed by 7,8-dihydropterin-6-yl-methyl-4-(beta-D-ribofuranosyl)aminobenzene 5'-phosphate synthase: MK1079, MK1323, MK1574.
- Molybdoenzyme molybdenum cofactor => Guanylyl molybdenum cofactor. Molybdoenzyme molybdenum cofactor + GTP <=> Guanylyl molybdenum cofactor + Diphosphate (R11581, EC 2.7.7.77). Catalysed by molybdenum cofactor guanylyltransferase: mobA (MK0406).
- 7,8-Dihydromethanopterin => 5,6,7,8-Tetrahydromethanopterin. 5,6,7,8-Tetrahydromethanopterin + Acceptor <=> 7,8-Dihydromethanopterin + Reduced acceptor (R10802, EC 1.5.99.15). Catalysed by dihydromethanopterin reductase (acceptor): MK1484.
- 5-Phospho-alpha-D-ribose 1-diphosphate + 4-Hydroxybenzoate => 4-(beta-D-Ribofuranosyl)phenol 5'-phosphate. 5-Phospho-alpha-D-ribose 1-diphosphate + 4-Hydroxybenzoate <=> 4-(beta-D-Ribofuranosyl)phenol 5'-phosphate + CO2 + Diphosphate (R11102, EC 2.4.2.54). Catalysed by beta-ribofuranosylaminobenzene 5'-phosphate synthase: MK0558.

[Other genes on the map]
- MK1200: Uncharacterized, MobA-related protein
